Streptomycin biosynthesis - Corynebacterium tuberculostearicum
KEGG pathway ctub00521
Organism: Corynebacterium tuberculostearicum (Prokaryotes > Bacteria > Actinomycetota > Corynebacterium)
The steps and any description are KEGG's general ones. This genome's genes are matched to them by orthology.
Class: Metabolism > Biosynthesis of other secondary metabolites

dTDP-L-Rha biosynthesis, Glc-1P => dTDP-L-Rha (module M00793, complete in this genome)
1) D-Glucose 1-phosphate => dTDP-glucose. dTTP + D-Glucose 1-phosphate <=> Diphosphate + dTDP-glucose (R02328, EC 2.7.7.24). Catalysed by glucose-1-phosphate thymidylyltransferase: rfbA (I6I74_06435).
2) dTDP-glucose => dTDP-4-oxo-6-deoxy-D-glucose. dTDP-glucose <=> dTDP-4-oxo-6-deoxy-D-glucose + H2O (R06513, EC 4.2.1.46). Catalysed by dTDP-glucose 4,6-dehydratase: rfbB (I6I74_06445).
3) dTDP-4-oxo-6-deoxy-D-glucose <=> dTDP-4-dehydro-beta-L-rhamnose (R06514, EC 5.1.3.13). Catalysed by dTDP-4-dehydrorhamnose 3,5-epimerase/reductase: rfbD (I6I74_06440).
4) dTDP-4-dehydro-beta-L-rhamnose => dTDP-L-rhamnose. dTDP-L-rhamnose + NADP+ <=> dTDP-4-dehydro-beta-L-rhamnose + NADPH + H+ (R02777, EC 1.1.1.133). Catalysed by dTDP-4-dehydrorhamnose 3,5-epimerase/reductase: rfbD.

Further reactions
* D-Glucose 1-phosphate <=> D-Glucose 6-phosphate (R08639, EC 5.4.2.2). Catalysed by phosphoglucomutase: I6I74_03095.
* D-Glucose 6-phosphate <=> 1D-myo-Inositol 3-phosphate (R07324, EC 5.5.1.4). Catalysed by myo-inositol-1-phosphate synthase: I6I74_04825.
* 1D-myo-Inositol 3-phosphate => myo-Inositol. 1D-myo-Inositol 3-phosphate + H2O <=> myo-Inositol + Orthophosphate (R01187, EC 3.1.3.25). Catalysed by myo-inositol-1(or 4)-monophosphatase: I6I74_00295, I6I74_01105.
* D-Glucose => D-Glucose 6-phosphate. ATP + D-Glucose <=> ADP + D-Glucose 6-phosphate (R00299, EC 2.7.1.2). Catalysed by glucokinase: I6I74_01470.

Modules complete in this genome
* dTDP-L-Rha biosynthesis, Glc-1P => dTDP-L-Rha (M00793)
